# Bacterial secretion system - Mycolicibacterium phocaicum
KEGG pathway mphu03070
Organism: Mycolicibacterium phocaicum (Prokaryotes > Bacteria > Actinomycetota > Mycolicibacterium)
Projected from a reference pathway through KEGG orthologs, so not all of it need apply to this organism.
Class: Environmental Information Processing > Membrane transport

Genes:
  MPHO_48250: hypothetical protein [K03072]
  MPHO_11310: hypothetical protein [K03072]
  secF (MPHO_11300): protein-export membrane protein SecF [K03074]
  secE (MPHO_47790): protein translocase subunit SecE [K03073]
  secG (MPHO_09660): putative protein-export membrane protein SecG [K03075]
  secY (MPHO_48920): protein translocase subunit SecY [K03076]
  yajC (MPHO_11320): preprotein translocase subunit YajC [K03210]
  MPHO_36270: membrane protein insertase YidC [K03217]
  secA1 (MPHO_54630): protein translocase subunit SecA 1 [K03070; EC 7.4.2.8]
  secA2 (MPHO_05250): protein translocase subunit SecA 2 [K03070; EC 7.4.2.8]
  ftsY (MPHO_14780): signal recognition particle receptor FtsY [K03110]
  ffh (MPHO_14730): signal recognition particle protein [K03106; EC 3.6.5.4]
  tatA (MPHO_15890): Sec-independent protein translocase protein TatA [K03116]
  tatB (MPHO_24450): sec-independent protein translocase protein TatB [K03117]
  tatC (MPHO_15880): Sec-independent protein translocase protein TatC [K03118]
